A KEGG organism pathway
Organism: Xiphophorus couchianus (Monterrey platyfish) (Eukaryotes > Animals > Fishes > other Teleostei)
Genes are placed on KEGG's reference pathway by orthology. The organism may not use every step.

## Reaction sequence 1
1. Dolichyl phosphate D-mannose + [Protein]-L-serine => (Man)1 (Ser/Thr)1. Dolichyl phosphate D-mannose + [Protein]-L-serine <=> Dolichyl phosphate + G13027 (R07620, EC 2.4.1.109). Catalysed by dolichyl-phosphate-mannose-protein mannosyltransferase: pomt2 (114134654), pomt1 (114154773).
2. (Man)1 (Ser/Thr)1 => (GlcNAc)1 (Man)1 (Ser/Thr)1. UDP-N-acetyl-D-glucosamine + G13027 <=> UDP + G13087 (R11407, EC 2.4.1.312). Catalysed by protein O-mannose beta-1,4-N-acetylglucosaminyltransferase: pomgnt2 (114144724).
3. (GlcNAc)1 (Man)1 (Ser/Thr)1 => O-mannose core M3. G13087 + UDP-N-acetyl-D-galactosamine <=> O-mannose core M3 + UDP (R12292, EC 2.4.1.313). Catalysed by beta-1,3-N-acetylgalactosaminyltransferase 2: b3galnt2 (114138582).
4. O-mannose core M3 => Phospho-core M3. O-mannose core M3 + ATP <=> Phospho-core M3 + ADP (R12293, EC 2.7.1.183). Catalysed by glycoprotein-mannosyl O6-kinase: pomk (114150255).
5. New starting compound: CTP + D-Ribitol 5-phosphate => CDP-ribitol. CTP + D-Ribitol 5-phosphate <=> Diphosphate + CDP-ribitol (R02921, EC 2.7.7.40). Catalysed by D-ribitol-5-phosphate cytidylyltransferase: crppa (114142187).
6. CDP-ribitol + Phospho-core M3 => (GalNAc)1 (GlcNAc)1 (Man)1 (Rib-ol)1 (P)2 (Ser/Thr)1. Phospho-core M3 + CDP-ribitol <=> G13093 + CMP (R12294, EC 2.7.8.-). Catalysed by fukutin: fktn (114136964).
7. (GalNAc)1 (GlcNAc)1 (Man)1 (Rib-ol)1 (P)2 (Ser/Thr)1 => (GalNAc)1 (GlcNAc)1 (Man)1 (Rib-ol)2 (P)3 (Ser/Thr)1. G13093 + CDP-ribitol <=> G13094 + CMP (R12295, EC 2.7.8.-). Catalysed by fukutin-related protein: fkrp (114133658).
8. (GalNAc)1 (GlcNAc)1 (Man)1 (Rib-ol)2 (P)3 (Ser/Thr)1 => (GalNAc)1 (GlcNAc)1 (Man)1 (Rib-ol)2 (Xyl)1 (P)3 (Ser/Thr)1. UDP-D-xylose + G13094 <=> UDP + G13095 (R12244, EC 2.4.2.61). Catalysed by alpha-dystroglycan beta1,4-xylosyltransferase: rxylt1 (114155264).
9. (GalNAc)1 (GlcNAc)1 (Man)1 (Rib-ol)2 (Xyl)1 (P)3 (Ser/Thr)1 => (GalNAc)1 (GlcA)1 (GlcNAc)1 (Man)1 (Rib-ol)2 (Xyl)1 (P)3 (Ser/Thr)1. G13095 + UDP-D-glucuronate <=> G13096 + UDP (R12296, EC 2.4.1.-). Catalysed by beta-1,4-glucuronyltransferase 1: b4gat1 (114157967).
10. (GalNAc)1 (GlcA)1 (GlcNAc)1 (Man)1 (Rib-ol)2 (Xyl)1 (P)3 (Ser/Thr)1 => (GalNAc)1 (GlcA)1 (GlcNAc)1 (Man)1 (Rib-ol)2 (Xyl)2 (P)3 (Ser/Thr)1. G13096 + UDP-D-xylose <=> G13097 + UDP (R12297, EC 2.4.2.-). Catalysed by glycosyltransferase-like protein LARGE: large2 (114142928), large1 (114160963).
11. (GalNAc)1 (GlcA)1 (GlcNAc)1 (Man)1 (Rib-ol)2 (Xyl)2 (P)3 (Ser/Thr)1 => (GalNAc)1 (GlcA)2 (GlcNAc)1 (Man)1 (Rib-ol)2 (Xyl)2 (P)3 (Ser/Thr)1. G13097 + UDP-D-glucuronate <=> G13098 + UDP (R12298, EC 2.4.1.-). Catalysed by glycosyltransferase-like protein LARGE: large2, large1.

## Further reactions
* (Man)1 (Ser/Thr)1 => (GlcNAc)1 (Man)1 (Ser/Thr)1. UDP-N-acetyl-D-glucosamine + G13027 <=> UDP + G13026 (R07619, EC 2.4.1.-). Catalysed by beta-1,2-N-acetylglucosaminyltransferase: pomgnt1 (114141372).
* (GlcNAc)1 (Man)1 (Ser/Thr)1 => (GlcNAc)2 (Man)1 (Ser/Thr)1. UDP-N-acetyl-D-glucosamine + G13026 <=> UDP + G13028 (R07621, EC 2.4.1.-). Catalysed by mannosyl alpha-1,6-glycoprotein beta-1,6-N-acetyl-glucosaminyltransferase, isozyme B: 114145485, mgat5b (114160416).

## Other genes on the map
* 114136451: beta-1,4-galactosyltransferase 2-like [K07966; EC 2.4.1.22, 2.4.1.90, 2.4.1.38, 2.4.1.-]
* 114136452: beta-1,4-galactosyltransferase 2-like isoform X1 [K07966; EC 2.4.1.22, 2.4.1.90, 2.4.1.38, 2.4.1.-]
* 114136454: beta-1,4-galactosyltransferase 2-like [K07966; EC 2.4.1.22, 2.4.1.90, 2.4.1.38, 2.4.1.-]
* 114136457: beta-1,4-galactosyltransferase 2-like [K07966; EC 2.4.1.22, 2.4.1.90, 2.4.1.38, 2.4.1.-]
* 114136458: beta-1,4-galactosyltransferase 2-like [K07966; EC 2.4.1.22, 2.4.1.90, 2.4.1.38, 2.4.1.-]
* 114137012: beta-1,4-galactosyltransferase 1-like [K07966; EC 2.4.1.22, 2.4.1.90, 2.4.1.38, 2.4.1.-]
* b4galt1l (114139607): beta-1,4-galactosyltransferase 1 [K07966; EC 2.4.1.22, 2.4.1.90, 2.4.1.38, 2.4.1.-]
* b4galt2 (114146508): beta-1,4-galactosyltransferase 2 isoform X1 [K07967; EC 2.4.1.22, 2.4.1.90, 2.4.1.38, 2.4.1.-]
* 114141594: beta-1,4-galactosyltransferase 3-like [K07968; EC 2.4.1.90, 2.4.1.38, 2.4.1.-]
* b4galt3 (114147654): beta-1,4-galactosyltransferase 3-like isoform X1 [K07968; EC 2.4.1.90, 2.4.1.38, 2.4.1.-]
* st3gal3b (114146435): CMP-N-acetylneuraminate-beta-1,4-galactoside alpha-2,3-sialyltransferase isoform X1 [K00781; EC 2.4.3.6]
* b3gat1b (114153496): galactosylgalactosylxylosylprotein 3-beta-glucuronosyltransferase 1-like isoform X1 [K00735; EC 2.4.1.135]
* b3gat1a (114161811): galactosylgalactosylxylosylprotein 3-beta-glucuronosyltransferase 1 isoform X1 [K00735; EC 2.4.1.135]
* b3gat2 (114137391): galactosylgalactosylxylosylprotein 3-beta-glucuronosyltransferase 2 isoform X1 [K10157; EC 2.4.1.135]
* chst10 (114137531): carbohydrate sulfotransferase 10 [K09674; EC 2.8.2.-]
* 114134012: alpha-(1,3)-fucosyltransferase 9-like [K03663; EC 2.4.1.152]
* 114134013: alpha-(1,3)-fucosyltransferase 9-like [K03663; EC 2.4.1.152]
* fut9a (114134015): alpha-(1,3)-fucosyltransferase 9-like [K03663; EC 2.4.1.152]
* 114161314: alpha-(1,3)-fucosyltransferase 4-like [K07632; EC 2.4.1.-]

The pathway described above: Mannose type O-glycan biosynthesis - Xiphophorus couchianus (Monterrey platyfish)
KEGG pathway xco00515
Class: Metabolism > Glycan biosynthesis and metabolism

Biosynthesis of mammalian O-mannosyl glycans is initiated by the transfer of mannose from mannose-P-Dol to serine or threonine residue, followed by extensions with N-acetylglucosamine (GlcNAc) and galactose (Gal) to generate core M1, M2 and M3 glycans. Core M1 and M2 glycans can then be further attached by fucose residues, sialic acid terminals and sulfatded glucuroinc acid terminals. Core M3 glycan is involved in the synthesis of alpha-dystroglycan, a heavily glycosylated protein found in muscle and brain tissues. Core M3 glycan contains a tandem repeat of ribitol 5-phosphate (Rbo5P) and -alpha3-GlcA-beta3-Xyl- repeating structures. Defects of genes encoding core glycans and modified core M3 glycans are associated with various congenital diseases, such as muscular dystrophies caused by reduced O-mannosylation of alpha-dystroglycan in skeletal muscles.

## Modules complete in this genome
* O-glycan biosynthesis, mannose type (core M3) (M00872)
